Arginine and proline metabolism in Photobacterium sanctipauli A 394
Subsystem of EMBL GEMs Photobacterium sanctipauli A 394, a genome-scale metabolic model of Photobacterium sanctipauli A 394. It holds 30 reactions and 29 genes.
The model file names no subsystems; reactions are grouped by the subsystem or pathway that their identifiers have in BiGG, VMH, KEGG or MetaCyc, so a group may be only a fragment of its pathway.

reaction | equation | compartment | EC | gene rule | PMID
Acetylornithine deacetylase | N2-Acetyl-L-ornithine + H2O → Acetate + Ornithine | cytosol | 3.5.1.16 | WP_036822634.1 or WP_036831460.1 | -
Ornithine carbamoyltransferase | Carbamoyl phosphate + Ornithine ⇌ L-Citrulline + H+ + Phosphate | cytosol | 2.1.3.3 | WP_036824250.1 or WP_036828815.1 | -
Argininosuccinate synthase | L-Aspartate + ATP + L-Citrulline → AMP + N(omega)-(L-Arginino)succinate + H+ + Diphosphate | cytosol | 6.3.4.5 | WP_036831326.1 or WP_036831327.1 | -
Argininosuccinate lyase | N(omega)-(L-Arginino)succinate ⇌ L-Arginine + Fumarate | cytosol | 4.3.2.1 | WP_036831326.1 | -
Arginine succinyltransferase | L-Arginine + Succinyl-CoA → CoA + H+ + N2-Succinyl-L-arginine | cytosol | 2.3.1.109 | WP_036827490.1 | -
Succinylarginine dihydrolase | 2 H+ + 2 H2O + N2-Succinyl-L-arginine → CO2 + 2 Ammonium + N2-Succinyl-L-ornithine | cytosol | 3.5.3.23 | WP_036822393.1 | -
Succinylornithine transaminase | 2-Oxoglutarate + N2-Succinyl-L-ornithine → L-Glutamate + N2-Succinyl-L-glutamate 5-semialdehyde | cytosol | 2.6.1.81 | WP_051901900.1 | -
N-acetylglutamate synthase | Acetyl-CoA + L-Glutamate → N-Acetyl-L-glutamate + CoA + H+ | cytosol | 2.3.1.1 | WP_036819509.1 or WP_036821151.1 | -
Acetylglutamate kinase | N-Acetyl-L-glutamate + ATP → N-Acetyl-L-glutamyl 5-phosphate + ADP | cytosol | 2.7.2.8 | WP_036831329.1 | -
N-acetyl-g-glutamyl-phosphate reductase | N-Acetyl-L-glutamate 5-semialdehyde + NADP+ + Phosphate ⇌ N-Acetyl-L-glutamyl 5-phosphate + H+ + NADPH | cytosol | 1.2.1.38 | WP_036831331.1 | -
Acetylornithine transaminase | N2-Acetyl-L-ornithine + 2-Oxoglutarate ⇌ N-Acetyl-L-glutamate 5-semialdehyde + L-Glutamate | cytosol | 2.6.1.11 | WP_051901900.1 | -
N-acetylornithine deacetylase | N-Acetyl-L-glutamate 5-semialdehyde + H2O → Acetate + L-Glutamate 5-semialdehyde | cytosol | - | WP_036822634.1 or WP_036831460.1 | -
L-glutamate 5-semialdehyde dehydratase (spontaneous) | L-Glutamate 5-semialdehyde → 1-Pyrroline-5-carboxylate + H+ + H2O | cytosol | - | none (spontaneous) | -
1-pyrroline-5-carboxylate dehydrogenase | 1-Pyrroline-5-carboxylate + 2 H2O + NAD+ → L-Glutamate + H+ + NADH | cytosol | 1.5.1.12 | WP_036821352.1 or WP_051902271.1 | -
Glutamate 5-kinase | ATP + L-Glutamate → ADP + L-Glutamate 5-phosphate | cytosol | 2.7.2.11 | - | -
Glutamate-5-semialdehyde dehydrogenase | L-Glutamate 5-phosphate + H+ + NADPH → L-Glutamate 5-semialdehyde + NADP+ + Phosphate | cytosol | 1.2.1.41 | WP_036821857.1 | -
Pyrroline-5-carboxylate reductase | 1-Pyrroline-5-carboxylate + 2 H+ + NADPH → NADP+ + L-Proline | cytosol | 1.5.1.2 | WP_036825751.1 | -
Proline dehydrogenase | FAD + L-Proline → 1-Pyrroline-5-carboxylate + FADH2 + H+ | cytosol | 1.5.99.8 | WP_036821352.1 | -
Succinylglutamic semialdehyde dehydrogenase | H2O + NAD+ + N2-Succinyl-L-glutamate 5-semialdehyde → 2 H+ + NADH + N2-Succinyl-L-glutamate | cytosol | 1.2.1.71 | - | -
Succinylglutamate desuccinylase | H2O + N2-Succinyl-L-glutamate → L-Glutamate + Succinate | cytosol | 3.5.1.96 | WP_036819918.1 | -
Agmatinase | Agmatine + H2O → Putrescine + Urea | cytosol | 3.5.3.11 | WP_081879140.1 | -
Putrescine Transaminase | 2-Oxoglutarate + Putrescine → 4-Aminobutanal + L-Glutamate | cytosol | 2.6.1.82 | - | -
Aminobutyraldehyde dehydrogenase | 4-Aminobutanal + H2O + NAD+ → 4-Aminobutanoate + 2 H+ + NADH | cytosol | 1.2.1.3 | WP_036819234.1 | -
4-aminobutyrate transaminase | 4-Aminobutanoate + 2-Oxoglutarate → L-Glutamate + Succinic semialdehyde | cytosol | 2.6.1.19 | WP_051901900.1 | -
Succinate-semialdehyde dehydrogenase (NAD) | H2O + NAD+ + Succinic semialdehyde → 2 H+ + NADH + Succinate | cytosol | 1.2.1.24 | WP_036816624.1 or WP_036817594.1 or WP_036819233.1 | -
Succinate-semialdehyde dehydrogenase (NADP) | H2O + NADP+ + Succinic semialdehyde → 2 H+ + NADPH + Succinate | cytosol | 1.2.1.79 | WP_036816624.1 or WP_036819233.1 | -
Aminopeptidase (pro-gly) | H2O + L-Prolinylglycine → Glycine + L-Proline | cytosol | - | WP_036816636.1 or WP_036827951.1 or WP_036828196.1 or WP_036832835.1 | -
Carbamoyl-phosphate synthase (glutamine-hydrolysing) | 2 ATP + L-Glutamine + H2O + Bicarbonate → 2 ADP + Carbamoyl phosphate + L-Glutamate + 2 H+ + Phosphate | cytosol | 6.3.5.5 | WP_036824129.1 | -
Glutathionylspermidine amidase | Glutathionylspermidine + H2O → Reduced glutathione + Spermidine | cytosol | 3.5.1.-, 3.5.1.78 | WP_036826025.1 | -
Glutathionylspermidine synthetase | ATP + Reduced glutathione + Spermidine → ADP + Glutathionylspermidine + H+ + Phosphate | cytosol | 6.3.1.8, 6.3.1.9 | WP_036826025.1 | -